One subsystem of Model Exported from COBRA Toolbox (emilpaulitz/PCM), a genome-scale metabolic model of Adiantum capillus-veneris: 4 reactions and 2 genes.

reaction | equation | compartment | EC | gene rule | PMID
PRAM_GAR lygase | Adenosine 5-triphosphate + Glycine + 5-phospho-beta-D-ribosylaminium → Adenosine 5-diphosphate + Orthophosphate + H+, proton + 5-phosphoribosylglycineamide | chloroplast | 6.3.4.13 | LOC147429158 | -
5-phosphoribosylamine:diphosphate phospho-alpha-D-ribosyltransferase (glutamate-amidating) | Diphosphate, Pyrophosphate + Glutamate + 5-phospho-beta-D-ribosylaminium ⇌ H2O, water + Glutamine + 5-Phosphoribosyl 1-pyrophosphate | chloroplast | 2.4.2.14 | - | -
FGAM_L-glutamate amido-ligase | H2O, water + Adenosine 5-triphosphate + Glutamine + 5-phosphoribosyl-formylglycinamide → Adenosine 5-diphosphate + Orthophosphate + Glutamate + H+, proton + 5-phosphoribosyl-N-formyl glycineamidine | chloroplast | 6.3.5.3 | - | -
2-Formamido-5-phospo-ribosyl acetamide cyclo-ligase | Adenosine 5-triphosphate + 5-phosphoribosyl-N-formyl glycineamidine → Adenosine 5-diphosphate + Orthophosphate + H+, proton + 5-Aminoimidazole ribonucleotide | chloroplast | 6.3.3.1 | GOP47_0020382 | -

Genes: GOP47_0020382, LOC147429158

Subsystem: MetaCyc:5-aminoimidazole ribonucleotide biosynthesis I